Organism: Lupinus albus. Proteins placed by automatic annotation (unreviewed entries).

Member: enoyl-CoA hydratase (EC 4.2.1.17); 3-hydroxybutyryl-CoA epimerase (EC 5.1.2.3); Delta(3)-Delta(2)-enoyl-CoA isomerase (EC 5.3.3.8). Genes: Lalb_Chr20g0114641 (A0A6A4NJX1), Lalb_Chr13g0303531 (A0A6A4PK86), Lalb_Chr23g0272231 (A0A6A5LTX8), Lalb_Chr14g0371601 (A0A6A5NS38), Lalb_Chr18g0051561 (A0A6A5P117)
  a (3S)-3-hydroxyacyl-CoA = a (2E)-enoyl-CoA + H2O [RHEA:16105]
  a 4-saturated-(3S)-3-hydroxyacyl-CoA = a (3E)-enoyl-CoA + H2O [RHEA:20724]
  (3S)-3-hydroxybutanoyl-CoA = (3R)-3-hydroxybutanoyl-CoA [RHEA:21760]
  a (3E)-enoyl-CoA = a 4-saturated (2E)-enoyl-CoA [RHEA:45228]
  a (3Z)-enoyl-CoA = a 4-saturated (2E)-enoyl-CoA [RHEA:45900]
Other members. Genes: Lalb_Chr21g0307751 (A0A6A4NRY5)

Pathway: fatty acid beta-oxidation (lipid metabolism) in Lupinus albus.
